D-alanine biosynthesis in Companilactobacillus kimchiensis

Class: Amino-acid biosynthesis. Proteins placed by automatic annotation (unreviewed entries).

Sub-pathway: D-alanine from L-alanine
Step 1 of 1: alanine racemase (EC 5.1.1.1). Genes: IV57_GL001396 (A0A0R2LDG7)
  L-alanine = D-alanine [RHEA:20249]
